A KEGG organism pathway
Organism: Solea senegalensis (Senegalese sole) (Eukaryotes > Animals > Fishes > other Teleostei)
Genes are placed on KEGG's reference pathway by orthology. The organism may not use every step.

Reaction sequence 1
1) L-Lysine => N6-(L-1,3-Dicarboxypropyl)-L-lysine. N6-(L-1,3-Dicarboxypropyl)-L-lysine + NADP+ + H2O <=> L-Lysine + 2-Oxoglutarate + NADPH + H+ (R00716, EC 1.5.1.8). Catalysed by alpha-aminoadipic semialdehyde synthase: aass (122775709).
2) N6-(L-1,3-Dicarboxypropyl)-L-lysine <=> L-2-Aminoadipate 6-semialdehyde. N6-(L-1,3-Dicarboxypropyl)-L-lysine + NAD+ + H2O <=> L-Glutamate + L-2-Aminoadipate 6-semialdehyde + NADH + H+ (R02313, EC 1.5.1.9). Catalysed by alpha-aminoadipic semialdehyde synthase: aass.
3) L-2-Aminoadipate 6-semialdehyde => L-2-Aminoadipate. L-2-Aminoadipate 6-semialdehyde + NAD+ + H2O <=> L-2-Aminoadipate + NADH + H+ (R03102, EC 1.2.1.31). Catalysed by aldehyde dehydrogenase family 7 member A1: aldh7a1 (122780635). Alternatively: L-2-Aminoadipate 6-semialdehyde + NADP+ + H2O <=> L-2-Aminoadipate + NADPH + H+ (R03103, EC 1.2.1.31). Catalysed by aldehyde dehydrogenase family 7 member A1: aldh7a1.
4) L-2-Aminoadipate <=> 2-Oxoadipate. L-2-Aminoadipate + 2-Oxoglutarate <=> 2-Oxoadipate + L-Glutamate (R01939, EC 2.6.1.39). Catalysed by kynurenine/2-aminoadipate aminotransferase: aadat (122766979).
5) 2-Oxoadipate + Enzyme N6-(lipoyl)lysine => [Dihydrolipoyllysine-residue succinyltransferase] S-glutaryldihydrolipoyllysine. 2-Oxoadipate + Enzyme N6-(lipoyl)lysine <=> [Dihydrolipoyllysine-residue succinyltransferase] S-glutaryldihydrolipoyllysine + CO2 (R01940, EC 1.2.4.-). Catalysed by 2-oxoadipate dehydrogenase E1 component: dhtkd1 (122776246). Alternatively: 2-Oxoadipate + Thiamin diphosphate <=> 4-Carboxy-1-hydroxybutyryl-ThPP + CO2 (R13166, EC 1.2.4.-). Catalysed by 2-oxoadipate dehydrogenase E1 component: dhtkd1. Then: 4-Carboxy-1-hydroxybutyryl-ThPP + Enzyme N6-(lipoyl)lysine <=> [Dihydrolipoyllysine-residue succinyltransferase] S-glutaryldihydrolipoyllysine + Thiamin diphosphate (R13167, EC 1.2.4.-). Catalysed by 2-oxoadipate dehydrogenase E1 component: dhtkd1.
6) [Dihydrolipoyllysine-residue succinyltransferase] S-glutaryldihydrolipoyllysine => Glutaryl-CoA. Glutaryl-CoA + Enzyme N6-(dihydrolipoyl)lysine <=> CoA + [Dihydrolipoyllysine-residue succinyltransferase] S-glutaryldihydrolipoyllysine (R02571, EC 2.3.1.61). Catalysed by 2-oxoglutarate dehydrogenase E2 component (dihydrolipoamide succinyltransferase): dlst (122783051), 122783926.
Alternative to steps 5-6: 2-Oxoadipate => Glutaryl-CoA. 2-Oxoadipate + CoA + NAD+ <=> Glutaryl-CoA + CO2 + NADH + H+ (R01933, EC 1.2.1.-). Catalysed by dihydrolipoyl dehydrogenase: dldh (122776403); 2-oxoglutarate dehydrogenase E2 component (dihydrolipoamide succinyltransferase): dlst, 122783926; 2-oxoadipate dehydrogenase E1 component: dhtkd1.
7) New starting compound: Enzyme N6-(dihydrolipoyl)lysine => Enzyme N6-(lipoyl)lysine. Enzyme N6-(dihydrolipoyl)lysine + NAD+ <=> Enzyme N6-(lipoyl)lysine + NADH + H+ (R07618, EC 1.8.1.4). Catalysed by dihydrolipoyl dehydrogenase: dldh.
8) From the product of step 6: Glutaryl-CoA => Crotonoyl-CoA. Glutaryl-CoA + Electron-transferring flavoprotein <=> Crotonoyl-CoA + Reduced electron-transferring flavoprotein + CO2 (R02488, EC 1.3.8.6). Catalysed by glutaryl-CoA dehydrogenase: gcdha (122770503), gcdhb (122785914).
9) Crotonoyl-CoA => (S)-3-Hydroxybutanoyl-CoA. (S)-3-Hydroxybutanoyl-CoA <=> Crotonoyl-CoA + H2O (R03026, EC 4.2.1.17). Catalysed by enoyl-CoA hydratase: echs1 (122781989); enoyl-CoA hydratase / 3-hydroxyacyl-CoA dehydrogenase / 3,2-trans-enoyl-CoA isomerase: ehhadh (122765508); enoyl-CoA hydratase / long-chain 3-hydroxyacyl-CoA dehydrogenase: hadhab (122783282).
10) (S)-3-Hydroxybutanoyl-CoA <=> Acetoacetyl-CoA. (S)-3-Hydroxybutanoyl-CoA + NAD+ <=> Acetoacetyl-CoA + NADH + H+ (R01975, EC 1.1.1.35). Catalysed by 3-hydroxyacyl-CoA dehydrogenase: hadh (122770863); enoyl-CoA hydratase / 3-hydroxyacyl-CoA dehydrogenase / 3,2-trans-enoyl-CoA isomerase: ehhadh.

Further reactions
Acetoacetyl-CoA => Acetyl-CoA. 2 Acetyl-CoA <=> CoA + Acetoacetyl-CoA (R00238, EC 2.3.1.9). Catalysed by acetyl-CoA C-acetyltransferase: acat1 (122780152), acat2 (122784145).
L-Pipecolate => (S)-2,3,4,5-Tetrahydropyridine-2-carboxylate. L-Pipecolate + Oxygen <=> (S)-2,3,4,5-Tetrahydropyridine-2-carboxylate + Hydrogen peroxide (R02204, EC 1.5.3.7). Catalysed by sarcosine oxidase / L-pipecolate oxidase: pipox (122773916).
Protein lysine => Procollagen 5-hydroxy-L-lysine. Protein lysine + 2-Oxoglutarate + Oxygen <=> Procollagen 5-hydroxy-L-lysine + Succinate + CO2 (R03376, EC 1.14.11.4). Catalysed by procollagen-lysine,2-oxoglutarate 5-dioxygenase 1: plod1a (122777441); procollagen-lysine,2-oxoglutarate 5-dioxygenase 2: plod2 (122769281); lysyl hydroxylase/galactosyltransferase/glucosyltransferase: plod3 (122767094).
Procollagen 5-hydroxy-L-lysine => 5-(D-Galactosyloxy)-L-lysine-procollagen. UDP-alpha-D-galactose + Procollagen 5-hydroxy-L-lysine <=> UDP + 5-(D-Galactosyloxy)-L-lysine-procollagen (R03380, EC 2.4.1.50). Catalysed by collagen beta-1,O-galactosyltransferase: cercam (122758723), colgalt1b (122771513), 122780987, colgalt1a (122785824); lysyl hydroxylase/galactosyltransferase/glucosyltransferase: plod3.
L-Hydroxylysine => 5-Phosphooxy-L-lysine. GTP + L-Hydroxylysine <=> GDP + 5-Phosphooxy-L-lysine (R03378, EC 2.7.1.81). Catalysed by hydroxylysine kinase: 122781172.
5-Phosphooxy-L-lysine => L-2-Aminoadipate 6-semialdehyde. 5-Phosphooxy-L-lysine + H2O <=> L-2-Aminoadipate 6-semialdehyde + Ammonia + Orthophosphate (R10270, EC 4.2.3.134). Catalysed by 5-phosphonooxy-L-lysine phospho-lyase: phykpl (122778333).
Protein lysine => Protein N6-methyl-L-lysine. Protein lysine + S-Adenosyl-L-methionine <=> Protein N6-methyl-L-lysine + S-Adenosyl-L-homocysteine (R03875, EC 2.1.1.354, 2.1.1.355, 2.1.1.356, 2.1.1.357, 2.1.1.359, 2.1.1.360, 2.1.1.361, 2.1.1.364, 2.1.1.367, 2.1.1.370, 2.1.1.371, 2.1.1.60). Catalysed by [histone H3]-lysine9 N-methyltransferase (ecotropic virus integration site 1 protein): mecom (122773299); [histone H3]-lysine4 N-trimethyltransferase ASH1L: 122774591, ash1l (122786837); [histone H3]-lysine4 N-trimethyltransferase MLL1: kmt2a (122760603); [histone H3]-lysine4 N-trimethyltransferase MLL2: kmt2d (122777068); [histone H3]-lysine4 N-trimethyltransferase MLL3: 122778117; [histone H3]-lysine4 N-trimethyltransferase MLL5: kmt2e (122766654); [histone H3]-lysine9 N-trimethyltransferase SUV39H: 122777668; [histone H3]-lysine9 N-trimethyltransferase EHMT: ehmt2 (122786699); [histone H3]-lysine4 N-trimethyltransferase SETD1: setd1ba (122758289), setd1a (122784967); [histone H3]-lysine36 N-trimethyltransferase: setd2 (122774466); [histone H3]-lysine36 N-dimethyltransferase NSD2: nsd2 (122782433); [histone H3]-lysine4 N-dimethyltransferase / [histone H3]-lysine27 N-dimethyltransferase: nsd3 (122769284); [histone H3]-lysine4/36 N-trimethyltransferase SMYD: smyd1a (122758717), smyd1b (122769483), smyd3 (122771948), smyd2a (122772786), 122784050; [histone H3]-lysine79 N-trimethyltransferase: dot1l (122780557); [histone H4]-lysine20 N-methyltransferase SETD8: kmt5aa (122758422), kmt5ab (122769022); [histone H3]-lysine27 N-trimethyltransferase EZH2: ezh2 (122776786); [histone H3]-lysine4 N-methyltransferase: setd7 (122778922); [histone H3]-lysine9 N-trimethyltransferase PRDM2: prdm2b (122768289), prdm2a (122777264); [histone H3]-lysine36 N-dimethyltransferase SETMAR: setmar (122767748); [histone H3]-lysine4 N-trimethyltransferase MLL4: kmt2bb (122774538), kmt2ba (122786593); [histone H3]-lysine36 N-dimethyltransferase NSD1: nsd1a (122778246), nsd1b (122780080); [histone H3]-lysine27 N-trimethyltransferase EZH1: ezh1 (122785080); [histone H3]-lysine9 N-trimethyltransferase SETDB2: setdb2 (122765311); calmodulin-lysine N-methyltransferase: camkmt (122782035); [histone H4]-lysine20 N-methyltransferase PRDM6: prdm6 (122769149); [histone H3]-lysine4 N-trimethyltransferase PRDM7/9: prdm9 (122759118); [histone H3]-lysine9 N-methyltransferase: prdm16 (122776837).
Protein N6-methyl-L-lysine => Protein N6,N6-dimethyl-L-lysine. S-Adenosyl-L-methionine + Protein N6-methyl-L-lysine <=> S-Adenosyl-L-homocysteine + Protein N6,N6-dimethyl-L-lysine (R04866, EC 2.1.1.354, 2.1.1.355, 2.1.1.356, 2.1.1.357, 2.1.1.359, 2.1.1.360, 2.1.1.362, 2.1.1.370, 2.1.1.371, 2.1.1.60). Catalysed by [histone H3]-lysine4 N-trimethyltransferase ASH1L: 122774591, ash1l; [histone H3]-lysine4 N-trimethyltransferase MLL1: kmt2a; [histone H3]-lysine4 N-trimethyltransferase MLL2: kmt2d; [histone H3]-lysine4 N-trimethyltransferase MLL3: 122778117; [histone H3]-lysine4 N-trimethyltransferase MLL5: kmt2e; [histone H3]-lysine9 N-trimethyltransferase SUV39H: 122777668; [histone H3]-lysine9 N-trimethyltransferase EHMT: ehmt2; [histone H3]-lysine4 N-trimethyltransferase SETD1: setd1ba, setd1a; [histone H3]-lysine36 N-trimethyltransferase: setd2; [histone H3]-lysine36 N-dimethyltransferase NSD2: nsd2; [histone H3]-lysine4 N-dimethyltransferase / [histone H3]-lysine27 N-dimethyltransferase: nsd3; [histone H3]-lysine4/36 N-trimethyltransferase SMYD: smyd1a, smyd1b, smyd3, smyd2a, 122784050; [histone H3]-lysine79 N-trimethyltransferase: dot1l; [histone H4]-N-methyl-L-lysine20 N-methyltransferase: kmt5b (122772416); [histone H3]-lysine27 N-trimethyltransferase EZH2: ezh2; [histone H3]-lysine9 N-trimethyltransferase PRDM2: prdm2b, prdm2a; [histone H3]-lysine36 N-dimethyltransferase SETMAR: setmar; [histone H3]-lysine4 N-trimethyltransferase MLL4: kmt2bb, kmt2ba; [histone H3]-lysine36 N-dimethyltransferase NSD1: nsd1a, nsd1b; [histone H3]-lysine27 N-trimethyltransferase EZH1: ezh1; [histone H3]-lysine9 N-trimethyltransferase SETDB2: setdb2; calmodulin-lysine N-methyltransferase: camkmt; [histone H3]-lysine4 N-trimethyltransferase PRDM7/9: prdm9.
Protein N6,N6-dimethyl-L-lysine => Protein N6,N6,N6-trimethyl-L-lysine. S-Adenosyl-L-methionine + Protein N6,N6-dimethyl-L-lysine <=> S-Adenosyl-L-homocysteine + Protein N6,N6,N6-trimethyl-L-lysine (R04867, EC 2.1.1.354, 2.1.1.355, 2.1.1.356, 2.1.1.359, 2.1.1.360, 2.1.1.366, 2.1.1.60). Catalysed by [histone H3]-lysine4 N-trimethyltransferase ASH1L: 122774591, ash1l; [histone H3]-lysine4 N-trimethyltransferase MLL1: kmt2a; [histone H3]-lysine4 N-trimethyltransferase MLL2: kmt2d; [histone H3]-lysine4 N-trimethyltransferase MLL3: 122778117; [histone H3]-lysine4 N-trimethyltransferase MLL5: kmt2e; [histone H3]-lysine9 N-trimethyltransferase SUV39H: 122777668; [histone H3]-lysine9 N-trimethyltransferase EHMT: ehmt2; [histone H3]-N6,N6-dimethyl-lysine9 N-methyltransferase: 122774888; [histone H3]-lysine4 N-trimethyltransferase SETD1: setd1ba, setd1a; [histone H3]-lysine36 N-trimethyltransferase: setd2; [histone H3]-lysine36 N-dimethyltransferase NSD2: nsd2; [histone H3]-lysine4 N-dimethyltransferase / [histone H3]-lysine27 N-dimethyltransferase: nsd3; [histone H3]-lysine4/36 N-trimethyltransferase SMYD: smyd1a, smyd1b, smyd3, smyd2a, 122784050; [histone H3]-lysine79 N-trimethyltransferase: dot1l; [histone H3]-lysine27 N-trimethyltransferase EZH2: ezh2; [histone H3]-lysine9 N-trimethyltransferase PRDM2: prdm2b, prdm2a; [histone H3]-lysine4 N-trimethyltransferase MLL4: kmt2bb, kmt2ba; [histone H3]-lysine36 N-dimethyltransferase NSD1: nsd1a, nsd1b; [histone H3]-lysine27 N-trimethyltransferase EZH1: ezh1; [histone H3]-lysine9 N-trimethyltransferase SETDB2: setdb2; calmodulin-lysine N-methyltransferase: camkmt; [histone H3]-lysine4 N-trimethyltransferase PRDM7/9: prdm9.
N6,N6,N6-Trimethyl-L-lysine => (3S)-3-Hydroxy-N6,N6,N6-trimethyl-L-lysine. N6,N6,N6-Trimethyl-L-lysine + 2-Oxoglutarate + Oxygen <=> (3S)-3-Hydroxy-N6,N6,N6-trimethyl-L-lysine + Succinate + CO2 (R03451, EC 1.14.11.8). Catalysed by trimethyllysine dioxygenase: tmlhe (122779677).
4-Trimethylammoniobutanal => 4-Trimethylammoniobutanoate. 4-Trimethylammoniobutanal + NAD+ + H2O <=> 4-Trimethylammoniobutanoate + NADH + H+ (R03283, EC 1.2.1.3, 1.2.1.47). Catalysed by aldehyde dehydrogenase (NAD+): 122773688, 122773689, 122774375, aldh3a2b (122779350), aldh16a1 (122784732); aldehyde dehydrogenase family 9 member A1: aldh9a1b (122774348), aldh9a1a.1 (122780333); aldehyde dehydrogenase family 7 member A1: aldh7a1.
4-Trimethylammoniobutanoate => Carnitine. 4-Trimethylammoniobutanoate + 2-Oxoglutarate + Oxygen <=> Carnitine + Succinate + CO2 (R02397, EC 1.14.11.1). Catalysed by gamma-butyrobetaine dioxygenase: bbox1 (122772235).

This pathway is Lysine degradation - Solea senegalensis (Senegalese sole).
KEGG pathway ssen00310
Class: Metabolism > Amino acid metabolism

Modules complete in this genome
Lysine degradation, lysine => saccharopine => acetoacetyl-CoA (M00032)
